Organism: Zea mays Ms71
Source: MaizeGDB_E2P2_Ms71 E2P2 pathway table (computationally predicted pathway/genome database)

Steps:
1. L-hexahomomethionine + 2 dioxygen + 2 reduced [NADPH-hemoprotein reductase] => 3 H2O + CO2 + 2 oxidized [NADPH-hemoprotein reductase] + (E)-9-(methylthio)nonanaldoxime (EC 1.14.14)
   no enzyme is linked to this step in the database
2. (E)-9-(methylthio)nonanaldoxime + dioxygen + a reduced [NADPH-hemoprotein reductase] => 1-aci-nitro-9-(methylsulfanyl)nonane + an oxidized [NADPH-hemoprotein reductase] + H2O
   no enzyme is linked to this step in the database
3. 1-aci-nitro-9-(methylsulfanyl)nonane + glutathione => (E)-1-(glutathion-S-yl)-N-hydroxy-ω-(methylsulfanyl)nonan-1-imine + H2O (spontaneous)
4. (E)-1-(glutathion-S-yl)-N-hydroxy-ω-(methylsulfanyl)nonan-1-imine + H2O => (E)-1-(L-cysteinylglycin-S-yl)-N-hydroxy-ω-(methylsulfanyl)nonan-1-imine + L-glutamate (EC 3.4.19.16)
   enzyme: glucosinolate gamma-glutamyl hydrolase, encoded by Zm00035ab010370, Zm00035ab054890, Zm00035ab102090, Zm00035ab213360, Zm00035ab224300, Zm00035ab241720
5. (E)-1-(L-cysteinylglycin-S-yl)-N-hydroxy-ω-(methylsulfanyl)nonan-1-imine + H2O => 9-(methylthio)nonyl-thiohydroximate + L-seryl-glycine (EC 4.4.1)
   no enzyme is linked to this step in the database
6. UDP-α-D-glucose + 9-(methylthio)nonyl-thiohydroximate => H+ + 8-(methylthio)octyldesulfoglucosinolate + UDP (EC 2.4.1.195)
   no enzyme is linked to this step in the database
7. 8-(methylthio)octyldesulfoglucosinolate + 3'-phosphoadenylyl-sulfate => adenosine 3',5'-bisphosphate + H+ + 8-(methylthio)octyl-glucosinolate (EC 2.8.2)
   enzyme: enzyme, encoded by Zm00035ab054590
8. 8-(methylthio)octyl-glucosinolate + dioxygen + NADPH + H+ => 8-(methylsulfinyl)octyl-glucosinolate + H2O + NADP+ (EC 1.14.13.237)
   enzyme: aliphatic glucosinolate S-oxygenase, encoded by Zm00035ab000430, Zm00035ab023530, Zm00035ab023890, Zm00035ab309900, Zm00035ab309910

Genes (12): Zm00035ab010370, Zm00035ab054890, Zm00035ab102090, Zm00035ab213360, Zm00035ab224300, Zm00035ab241720, Zm00035ab054590, Zm00035ab000430, Zm00035ab023530, Zm00035ab023890, Zm00035ab309900, Zm00035ab309910

Pathway name: glucosinolate biosynthesis from hexahomomethionine

Identifier: PWYQT-4475
Pathway class: Glucosinolate Biosynthesis
Linked pathways: 10-(methylsulfanyl)-2-oxodecanoate -> aliphatic glucosinolate biosynthesis, side chain elongation cycle
Evidence in the reference record: experimental
References: PMID 19483696, 20303821, 18799661

Summary (from the reference record of this pathway):
Glucosinolates are nitrogen and sulfur containing secondary metabolites found mainly in the order Capparales, which includes crop plants such as oilseed rape, and the model plant Arabidopsis of the Brassicaceae family. Glucosinolates play an important role in plant defense. They also give the typical sharp taste and odor to many members of the Brassicaceae family such as mustard. Glucosinolates are derived from amino acids including methionine, phenylalanine and tyrosine, or tryptophan and are grouped into aliphatic, aromatic, and indolic glucosinolates, respectively. Most of our knowledge on glucosinolate metabolism came from studies in Arabidopsis. Arabidopsis accumulates over 30 different glucosinolates, of which the majority are aliphatic glucosinolates derived from chain elongated methionine (range from homomethionine to hexahomomethionine) (compare aliphatic glucosinolate biosynthesis, side chain elongation cycle). The profile of these glucosinolates varies a lot among Arabidopsis ecotypes, a result of allelic variation of the genes involved in glucosinolate biosynthesis. The conversion of aldoxime to thiohydroximate in glucosinolate biosynthesis involves the incorporation of reduced sulfur. Cysteine was previously suggested to be the sulfur-donor. Recent evidence indicates, however, glutathione is more likely to be the sulfur-donating molecule [PMID 19483696].
